1,4-dihydroxy-2-naphthoate biosynthesis in Bradyrhizobium macuxiense

Class: Quinol/quinone metabolism. Proteins placed by automatic annotation (unreviewed entries).

Sub-pathway: 1,4-dihydroxy-2-naphthoate from chorismate
Step 6 of 7: 1,4-dihydroxy-2-naphthoyl-CoA synthase (EC 4.1.3.36). Genes: menB (FBZ93_1209, A0A560KWU0), menB (FBZ93_12079, A0A560KX24), menB (FBZ93_101548, A0A560MIQ3)
  2-succinylbenzoyl-CoA + H(+) = 1,4-dihydroxy-2-naphthoyl-CoA + H2O [RHEA:26562]
